Organism: Hondaea fermentalgiana. Proteins placed by automatic annotation (unreviewed entries).

Sub-pathway: lipid IV(A) from (3R)-3-hydroxytetradecanoyl-[acyl-carrier-protein] and UDP-N-acetyl-alpha-D-glucosamine
Step 2 of 6: UDP-3-O-acyl-N-acetylglucosamine deacetylase (EC 3.5.1.108). Genes: FCC1311_021522 (A0A2R5GBH5)
  a UDP-3-O-[(3R)-3-hydroxyacyl]-N-acetyl-alpha-D-glucosamine + H2O = a UDP-3-O-[(3R)-3-hydroxyacyl]-alpha-D-glucosamine + acetate [RHEA:67816]

Not placed at a step:
Other members. Genes: FCC1311_069172 (A0A2R5GIH8)

Pathway: lipid IV(A) biosynthesis (glycolipid biosynthesis) in Hondaea fermentalgiana.
